L-kynurenine degradation in Halobaculum gomorrense

Class: Amino-acid degradation. Proteins placed by automatic annotation (unreviewed entries).

Sub-pathway: L-alanine and anthranilate from L-kynurenine
Step 1 of 1: kynureninase (EC 3.7.1.3). Genes: SAMN05443636_2110 (A0A1M5RA03)
  3-hydroxy-L-kynurenine + H2O = 3-hydroxyanthranilate + L-alanine + H(+) [RHEA:25143]
  L-kynurenine + H2O = anthranilate + L-alanine + H(+) [RHEA:16813]
